Organism: Flavobacterium nitrogenifigens. Proteins placed by automatic annotation (unreviewed entries).

Member: anhydro-N-acetylmuramic acid kinase (EC 2.7.1.170). Genes: anmK (HNP37_004311, A0A7W7J267)
  1,6-anhydro-N-acetyl-beta-muramate + ATP + H2O = N-acetyl-D-muramate 6-phosphate + ADP + H(+) [RHEA:24952]

Pathway: 1,6-anhydro-N-acetylmuramate degradation (amino-sugar metabolism) in Flavobacterium nitrogenifigens.
